EMBL GEMs Kerstersia gyiorum CG1: Nucleotide Salvage Pathway
Organism: Kerstersia gyiorum CG1
82 reactions and 49 genes.
The model file names no subsystems; reactions are grouped by the subsystem or pathway that their identifiers have in BiGG, VMH, KEGG or MetaCyc, so a group may be only a fragment of its pathway.

- AMP + ATP <-> 2 ADP in the cytosol. Adenylate kinase (EC 2.7.4.3), encoded by WP_068368061.1.
- AMP + GTP <-> ADP + GDP in the cytosol. Adentylate kinase (GTP) (EC 2.7.4.4), encoded by WP_068368061.1.
- ATP -> CAMP + Diphosphate in the cytosol. Adenylate cyclase (EC 4.6.1.1), encoded by WP_083969468.1.
- CAMP + H2O -> AMP + H+ in the cytosol. 3',5'-cyclic-nucleotide phosphodiesterase (EC 3.1.4.53), encoded by WP_068369674.1 or WP_068373777.1.
- AMP + H2O -> Adenine + Alpha-D-Ribose 5-phosphate in the cytosol. AMP nucleosidase (EC 3.2.2.4), encoded by WP_068370374.1.
- Adenine + 5-Phospho-alpha-D-ribose 1-diphosphate -> AMP + Diphosphate in the cytosol. Adenine phosphoribosyltransferase (EC 2.4.2.8), encoded by ACEW7X_RS14575.
- Deoxyadenosine + Phosphate <-> 2-Deoxy-D-ribose 1-phosphate + Adenine in the cytosol. Purine-nucleoside phosphorylase (Deoxyadenosine) (EC 2.4.2.1), no gene assigned.
- Deoxyinosine + Phosphate <-> 2-Deoxy-D-ribose 1-phosphate + Hypoxanthine in the cytosol. Purine-nucleoside phosphorylase (Deoxyinosine) (EC 2.4.2.4), no gene assigned.
- Hypoxanthine + 5-Phospho-alpha-D-ribose 1-diphosphate -> IMP + Diphosphate in the cytosol. Hypoxanthine phosphoribosyltransferase (Hypoxanthine) (EC 2.4.2.8), encoded by ACEW7X_RS10245.
- H2O + IMP -> Inosine + Phosphate in the cytosol. 5'-nucleotidase (IMP) (EC 3.1.3.5), encoded by surE.
- Inosine + Phosphate <-> Hypoxanthine + Alpha-D-Ribose 1-phosphate in the cytosol. Purine-nucleoside phosphorylase (Inosine) (EC 2.4.2.15), no gene assigned.
- 2 ATP + H+ -> P1,P4-Bis(5'-adenosyl) tetraphosphate + Diphosphate in the cytosol. Ap4A synthetase (EC 2.7.7), encoded by lysS.
- P1,P4-Bis(5'-adenosyl) tetraphosphate + H2O -> 2 ADP + 2 H+ in the cytosol. Ap4A hydrolase (EC 3.6.1.41), encoded by ACEW7X_RS14835 or ACEW7X_RS00765.
- ATP + H+ + H2O -> ITP + Ammonium in the cytosol. ATP amine hydrolysis (spontaneous) (EC 3.5.4.18), spontaneous (no gene).
- AMP + ITP <-> ADP + IDP in the cytosol. Adentylate kinase (ITP), encoded by WP_068368061.1.
- H2O + ITP -> H+ + IDP + Phosphate in the cytosol. Nucleoside-triphosphatase (ITP) (EC 3.6.1.5), encoded by rsgA.
- H2O + ITP -> H+ + IMP + Diphosphate in the cytosol. Nucleoside triphosphate pyrophosphorylase (itp) (EC 3.6.1.8), encoded by rdgB.
- Cytosine + H+ + H2O -> Ammonium + Uracil in the cytosol. Cytosine deaminase (EC 3.5.4.1), encoded by WP_083969520.1.
- 5,6-dihydrouracil + NAD+ <-> H+ + NADH + Uracil in the cytosol. Dihydrouracil dehydrogenase (NAD) (EC 1.3.1.1), no gene assigned.
- 5-Phospho-alpha-D-ribose 1-diphosphate + Uracil -> Diphosphate + UMP in the cytosol. Uracil phosphoribosyltransferase (EC 2.4.2.9), encoded by WP_068367039.1 or pyrR.
- H2O + UMP -> Phosphate + Uridine in the cytosol. 5'-nucleotidase (UMP) (EC 3.1.3.5), encoded by surE or WP_068371847.1.
- ATP + UMP <-> ADP + UDP in the cytosol. UMP kinase (EC 2.7.4.4), encoded by cmk or pyrH.
- ATP + CMP <-> ADP + CDP in the cytosol. Cytidylate kinase (CMP) (EC 2.7.4.25), encoded by cmk.
- ATP + CDP <-> ADP + CTP in the cytosol. Nucleoside-diphosphate kinase (ATP:CDP) (EC 2.7.4.6), encoded by WP_068368061.1 or ndk.
- CTP + H2O -> CDP + H+ + Phosphate in the cytosol. Nucleoside-triphosphatase (CTP) (EC 3.6.1.5), encoded by rsgA.
- CDP + Reduced thioredoxin -> DCDP + H2O + Oxidized thioredoxin in the cytosol. Ribonucleoside-diphosphate reductase (CDP) (EC 1.17.4.1), encoded by trxA or (nrdA and nrdB) or (WP_068374658.1 and WP_068374661.1) or (nrdA and nrdB and trxA).
- ATP + DCMP <-> ADP + DCDP in the cytosol. Cytidylate kinase (dCMP) (EC 2.7.4.25), encoded by cmk.
- ATP + DCDP <-> ADP + DCTP in the cytosol. Nucleoside-diphosphate kinase (ATP:dCDP) (EC 2.7.4.6), encoded by WP_068368061.1 or ndk.
- DCTP + H+ + H2O -> DUTP + Ammonium in the cytosol. DCTP deaminase (EC 3.5.4.13), encoded by dcd or WP_083969356.1.
- DUTP + H2O -> DUMP + H+ + Diphosphate in the cytosol. DUTP diphosphatase (EC 3.6.1.23), encoded by WP_068368042.1.
- DUMP + H2O -> Deoxyuridine + Phosphate in the cytosol. 5'-nucleotidase (dUMP) (EC 3.1.3.89), encoded by surE or WP_068371847.1.
- ATP + Deoxyuridine -> ADP + DUMP + H+ in the cytosol. Deoxyuridine kinase (ATP:Deoxyuridine) (EC 2.7.1.21), no gene assigned.
- DUMP + 5,10-Methylenetetrahydrofolate -> 7,8-Dihydrofolate + DTMP in the cytosol. Thymidylate synthase (EC 2.1.1.45), encoded by ACEW7X_RS14210 or ACEW7X_RS06110.
- ATP + DTMP <-> ADP + DTDP in the cytosol. DTMP kinase (EC 2.7.4.9), encoded by WP_068372224.1.
- ATP + DTDP <-> ADP + DTTP in the cytosol. Nucleoside-diphosphate kinase (ATP:dTDP) (EC 2.7.4.6), encoded by WP_068368061.1 or ndk.
- DTMP + H2O -> Phosphate + Thymidine in the cytosol. 5'-nucleotidase (dTMP) (EC 3.1.3.89), encoded by surE or WP_068371847.1.
- ATP + Thymidine -> ADP + DTMP + H+ in the cytosol. Thymidine kinase (ATP:thymidine) (EC 2.7.1.21), no gene assigned.
- ATP + DUMP <-> ADP + DUDP in the cytosol. Uridylate kinase (dUMP) (EC 2.7.4.9), encoded by pyrH.
- ATP + DUDP <-> ADP + DUTP in the cytosol. Nucleoside-diphosphate kinase (ATP:dUDP) (EC 2.7.4.6), encoded by WP_068368061.1 or ndk.
- DCTP + H2O -> DCMP + H+ + Diphosphate in the cytosol. Nucleoside triphosphate pyrophosphorylase (dctp) (EC 3.6.1.65), encoded by ACEW7X_RS00675.
- DCMP + H2O -> Deoxycytidine + Phosphate in the cytosol. 5'-nucleotidase (dCMP) (EC 3.1.3.89), encoded by surE or WP_068371847.1.
- CDP + Glutaredoxin (reduced) -> DCDP + Glutaredoxin (oxidized) + H2O in the cytosol. Ribonucleoside-diphosphate reductase (CDP) (glutaredoxin), encoded by (grxC and WP_068374658.1 and WP_068374661.1) or (grxD and WP_068374658.1 and WP_068374661.1).
- CTP + H2O -> CMP + H+ + Diphosphate in the cytosol. Nucleoside triphosphate pyrophosphorylase (ctp) (EC 3.6.1.8), encoded by ACEW7X_RS00675.
- ATP + DAMP <-> ADP + DADP in the cytosol. Deoxyadenylate kinase (EC 2.7.4.3), encoded by WP_068367449.1 or WP_068368061.1.
- ATP + DADP <-> ADP + DATP in the cytosol. Nucleoside-diphosphate kinase (ATP:dADP) (EC 2.7.4.6), encoded by WP_068368061.1 or ndk.
- DATP + H+ + H2O -> DITP + Ammonium in the cytosol. DATP amine hydrolysis (spontaneous), spontaneous (no gene).
- DITP + H2O -> DIMP + H+ + Diphosphate in the cytosol. Nucleoside triphosphate pyrophosphorylase (ditp) (EC 3.6.1.66), encoded by rdgB.
- DIMP + H2O -> Deoxyinosine + Phosphate in the cytosol. 5'-nucleotidase (dIMP), encoded by surE.
- 2 GTP -> 2 Diphosphate + Cyclic diguanosine monophosphate in the cytosol. Diguanylate cyclase, encoded by WP_068368496.1 or WP_068368617.1 or WP_068369689.1 or WP_068370199.1 or WP_068372430.1 or ACEW7X_RS02870 or ACEW7X_RS02390 or WP_068374470.1 or WP_083969751.1.
- GTP + H+ + H2O -> Ammonium + XTP in the cytosol. GTP amine hydrolysis (spontaneous), spontaneous (no gene).
- H2O + XTP -> H+ + Diphosphate + Xanthosine 5'-phosphate in the cytosol. Nucleoside triphosphate pyrophosphorylase (xtp) (EC 3.6.1.66), encoded by rdgB.
- H2O + Xanthosine 5'-phosphate -> Phosphate + Xanthosine in the cytosol. 5'-nucleotidase (XMP) (EC 3.1.3.5), encoded by surE or WP_068371847.1.
- GTP -> 3',5'-Cyclic GMP + Diphosphate in the cytosol. Guanylate cyclase (EC 4.6.1.2), no gene assigned.
- 3',5'-Cyclic GMP + H2O -> GMP + H+ in the cytosol. 3',5'-cyclic-nucleotide phosphodiesterase (EC 3.1.4.35), encoded by WP_068369674.1 or WP_068373777.1.
- ATP + GMP <-> ADP + GDP in the cytosol. Guanylate kinase (GMP:ATP) (EC 2.7.4.8), encoded by gmk.
- GMP + H2O -> Guanosine + Phosphate in the cytosol. 5'-nucleotidase (GMP) (EC 3.1.3.5), encoded by surE or WP_068371847.1.
- ATP + Guanosine -> ADP + GMP + H+ in the cytosol. Guanosine kinase (EC 2.7.1.73), no gene assigned.
- Guanine + 5-Phospho-alpha-D-ribose 1-diphosphate -> GMP + Diphosphate in the cytosol. Guanine phosphoribosyltransferase (EC 2.4.2.8), encoded by ACEW7X_RS10245.
- H2O + 5-Phosphoguanylyl(3->5)guanosine -> 2 GMP + H+ in the cytosol. Linear diguanylate phosphodiesterase, no gene assigned.
- ATP + GDP <-> ADP + GTP in the cytosol. Nucleoside-diphosphate kinase (ATP:GDP) (EC 2.7.4.6), encoded by WP_068368061.1 or ndk.
- ATP + UDP <-> ADP + UTP in the cytosol. Nucleoside-diphosphate kinase (ATP:UDP) (EC 2.7.4.6), encoded by WP_068368061.1 or ndk.
- UTP + Flavodoxin (reduced) - obsolete -> DUTP + H2O + Flavodoxin (oxidized) - obsolete in the cytosol. Ribonucleoside-triphosphate reductase (UTP) (flavodoxin), no gene assigned.
- ATP + H+ + Nicotinate D-ribonucleotide <-> Deamino-NAD+ + Diphosphate in the cytosol. Nicotinate-nucleotide adenylyltransferase (EC 2.7.7.18), encoded by nadD.
- CMP + H2O -> Cytidine + Phosphate in the cytosol. 5'-nucleotidase (CMP) (EC 3.1.3.91), encoded by surE or WP_068371847.1.
- DAMP + H2O -> Deoxyadenosine + Phosphate in the cytosol. 5'-nucleotidase (dAMP) (EC 3.1.3.89), encoded by surE or WP_068371847.1.
- AMP + H2O -> Adenosine + Phosphate in the cytosol. 5'-nucleotidase (AMP) (EC 3.1.3.5), encoded by surE or WP_068371847.1.
- Adenosine + ATP -> ADP + AMP + H+ in the cytosol. Adenosine kinase (EC 2.7.1.74), encoded by WP_068368061.1 or ACEW7X_RS00810.
- GTP + H2O -> GDP + H+ + Phosphate in the cytosol. Nucleoside-triphosphatase (GTP) (EC 3.6.5.6), encoded by rsgA.
- GTP + H2O -> GMP + H+ + Diphosphate in the cytosol. Nucleoside triphosphate pyrophosphorylase (gtp) (EC 3.6.1.8), encoded by ACEW7X_RS00675.
- GTP + H2O -> Guanosine + Inorganic triphosphate in the cytosol. Nucleoside triphosphate tripolyhydrolase, encoded by WP_068371814.1.
- ADP + Reduced thioredoxin -> DADP + H2O + Oxidized thioredoxin in the cytosol. Ribonucleoside-diphosphate reductase (ADP) (EC 1.17.4.1), encoded by trxA or (nrdA and nrdB) or (nrdA and nrdB and trxA).
- ADP + Glutaredoxin (reduced) -> DADP + Glutaredoxin (oxidized) + H2O in the cytosol. Ribonucleoside-diphosphate reductase (ADP) (glutaredoxin), encoded by (grxC and WP_068374658.1 and WP_068374661.1) or (grxD and WP_068374658.1 and WP_068374661.1).
- GDP + Reduced thioredoxin -> DGDP + H2O + Oxidized thioredoxin in the cytosol. Ribonucleoside-diphosphate reductase (GDP) (EC 1.17.4.1), encoded by trxA or (nrdA and nrdB) or (WP_068374658.1 and WP_068374661.1) or (nrdA and nrdB and trxA).
- ATP + DGMP <-> ADP + DGDP in the cytosol. Deoxyguanylate kinase (dGMP:ATP) (EC 2.7.4.8), encoded by gmk.
- ATP + DGDP <-> ADP + DGTP in the cytosol. Nucleoside-diphosphate kinase (ATP:dGDP) (EC 2.7.4.6), encoded by WP_068368061.1 or ndk.
- DGTP + H2O -> DGMP + H+ + Diphosphate in the cytosol. Nucleoside triphosphate pyrophosphorylase (dgtp) (EC 3.6.1.19), encoded by ACEW7X_RS00675.
- DGMP + H2O -> Deoxyguanosine + Phosphate in the cytosol. 5'-nucleotidase (dGMP) (EC 3.1.3.89), encoded by surE or WP_068371847.1.
- DGTP + H2O -> Deoxyguanosine + Inorganic triphosphate in the cytosol. Nucleoside triphosphate tripolyhydrolase (EC 3.1.5.1), encoded by WP_068371814.1 or WP_083969409.1.
- GDP + Glutaredoxin (reduced) -> DGDP + Glutaredoxin (oxidized) + H2O in the cytosol. Ribonucleoside-diphosphate reductase (GDP) (glutaredoxin), encoded by (grxC and WP_068374658.1 and WP_068374661.1) or (grxD and WP_068374658.1 and WP_068374661.1).
- Reduced thioredoxin + UDP -> DUDP + H2O + Oxidized thioredoxin in the cytosol. Ribonucleoside-diphosphate reductase (UDP) (EC 1.17.4.1), encoded by trxA or (nrdA and nrdB) or (nrdA and nrdB and trxA).
- Glutaredoxin (reduced) + UDP -> DUDP + Glutaredoxin (oxidized) + H2O in the cytosol. Ribonucleoside-diphosphate reductase (UDP) (glutaredoxin), encoded by (grxC and WP_068374658.1 and WP_068374661.1) or (grxD and WP_068374658.1 and WP_068374661.1).
- 5-Phospho-alpha-D-ribose 1-diphosphate + Xanthine -> Diphosphate + Xanthosine 5'-phosphate in the cytosol. Xanthine phosphoribosyltransferase (EC 2.4.2.8), encoded by ACEW7X_RS10245.